UDP-alpha-D-glucuronate biosynthesis in Brevibacillus invocatus

Class: Nucleotide-sugar biosynthesis. Proteins placed by automatic annotation (unreviewed entries).

Sub-pathway: UDP-alpha-D-glucuronate from UDP-alpha-D-glucose
Step 1 of 1: UDP-glucose 6-dehydrogenase (EC 1.1.1.22). Genes: EDM52_08870 (A0A3M8CGG9), EDM52_06820 (A0A3M8CHN1)
  UDP-alpha-D-glucose + 2 NAD(+) + H2O = UDP-alpha-D-glucuronate + 2 NADH + 3 H(+) [RHEA:23596]
